Organism: Chlamydomonas reinhardtii
Source: MapMan bin assignment (MapMan 3, JGI v5.5)

Genes assigned to this bin (2):
- CHLRE_16g683500v5 (uncharacterized protein)
- CHLRE_12g505200v5 (uncharacterized protein)

MapMan bin: protein > synthesis > initiation;protein > synthesis > ribosome biogenesis > pre-rRNA processing and modifications > DExD-box helicases;DNA > synthesis/chromatin structure;RNA > processing > RNA helicase
Parent bin: protein > synthesis > initiation;protein > synthesis > ribosome biogenesis > pre-rRNA processing and modifications > DExD-box helicases;DNA > synthesis/chromatin structure;RNA > processing
